Organism: Davidia involucrata
Source: MapMan bin assignment (PLAZA 5.0)

Genes assigned to this bin (2):
- Dinv02717
- Dinv25879

MapMan bin: Cell cycle organisation > germline development > gamete fusion > gamete interaction factor (EC1)
Identifier: 13.7.2.4
Parent bin: Cell cycle organisation > germline development > gamete fusion
